Organism: Chondrus crispus
Source: MapMan bin assignment (Mercator4 X4, Ensembl Plants 39)

Genes assigned to this bin (1):
- CHC_T00009542001 (box H/ACA snoRNP rRNA pseudouridine syntase component dyskerin)

MapMan bin: RNA processing > RNA modification > pseudouridylation > H/ACA small nucleolar ribonucleoprotein (snoRNP) RNA pseudouridylation complex > Nap57/CBF5 pseudouridine synthase component
Identifier: 16.7.2.1.1
Parent bin: RNA processing > RNA modification > pseudouridylation > H/ACA small nucleolar ribonucleoprotein (snoRNP) RNA pseudouridylation complex
